Organism: Stenotrophomonas panacihumi. Proteins placed by automatic annotation (unreviewed entries).

Sub-pathway: spermidine from putrescine
Step 1 of 1: spermidine synthase (EC 2.5.1.16). Genes: speE (ARC20_00585, A0A0R0ARS0)
  S-adenosyl 3-(methylsulfanyl)propylamine + putrescine = S-methyl-5'-thioadenosine + spermidine + H(+) [RHEA:12721]

Pathway: spermidine biosynthesis (amine and polyamine biosynthesis) in Stenotrophomonas panacihumi.
